Pathway: Naphthalene degradation - Entomomonas asaccharolytica
KEGG pathway eaz00626
Organism: Entomomonas asaccharolytica (Prokaryotes > Bacteria > other Gammaproteobacteria > Entomomonas)
Derived from the reference map by orthology, which does not show that the pathway is active here.
Class: Metabolism > Xenobiotics biodegradation and metabolism

Reactions:
* 1-Hydroxymethylnaphthalene => 1-Naphthaldehyde. 1-Hydroxymethylnaphthalene + NAD+ <=> 1-Naphthaldehyde + NADH + H+ (R06917, EC 1.1.1.1). Catalysed by S-(hydroxymethyl)glutathione dehydrogenase / alcohol dehydrogenase: JHT90_13475; alcohol dehydrogenase, propanol-preferring: adhP (JHT90_01670); alcohol dehydrogenase: yiaY (JHT90_13540).
* (2-Naphthyl)methanol => 2-Naphthaldehyde. (2-Naphthyl)methanol + NAD+ <=> 2-Naphthaldehyde + NADH + H+ (R06927, EC 1.1.1.1). Catalysed by S-(hydroxymethyl)glutathione dehydrogenase / alcohol dehydrogenase: JHT90_13475; alcohol dehydrogenase, propanol-preferring: adhP; alcohol dehydrogenase: yiaY.
